Ubiquinone biosynthesis in Scophthalmus maximus

Class: Cofactor biosynthesis. Proteins placed by automatic annotation (unreviewed entries).

Member: 2-methoxy-6-polyprenyl-1,4-benzoquinol methylase (EC 2.1.1.201). Genes: COQ5 (SMAX5B_000232, A0A2U9BVR7)
  a 2-methoxy-6-(all-trans-polyprenyl)benzene-1,4-diol + S-adenosyl-L-methionine = a 5-methoxy-2-methyl-3-(all-trans-polyprenyl)benzene-1,4-diol + S-adenosyl-L-homocysteine + H(+) [RHEA:28286]
Member: 3-demethylubiquinol 3-O-methyltransferase (EC 2.1.1.64); polyprenyldihydroxybenzoate methyltransferase (EC 2.1.1.114). Genes: COQ3 (SMAX5B_005016, A0A2U9AZJ2)
  a 3-demethylubiquinol + S-adenosyl-L-methionine = a ubiquinol + S-adenosyl-L-homocysteine + H(+) [RHEA:44380]
  a 3-demethylubiquinone + S-adenosyl-L-methionine = a ubiquinone + S-adenosyl-L-homocysteine [RHEA:81215]
  a 3,4-dihydroxy-5-(all-trans-polyprenyl)benzoate + S-adenosyl-L-methionine = a 4-hydroxy-3-methoxy-5-(all-trans-polyprenyl)benzoate + S-adenosyl-L-homocysteine + H(+) [RHEA:44452]
Member: 4-hydroxybenzoate polyprenyltransferase (EC 2.5.1.39). Genes: COQ2 (SMAX5B_010353, A0A2U9BTK8)
  an all-trans-polyprenyl diphosphate + 4-hydroxybenzoate = a 4-hydroxy-3-(all-trans-polyprenyl)benzoate + diphosphate [RHEA:44504]
  all-trans-decaprenyl diphosphate + 4-hydroxybenzoate = 4-hydroxy-3-(all-trans-decaprenyl)benzoate + diphosphate [RHEA:44564]
  all-trans-nonaprenyl diphosphate + 4-hydroxybenzoate = 4-hydroxy-3-(all-trans-nonaprenyl)benzoate + diphosphate [RHEA:17709]
Member: 4-hydroxybenzoate polyprenyltransferase (EC 2.5.1.39). Genes: SMAX5B_002681 (A0A2U9BYQ8)
  all-trans-decaprenyl diphosphate + 4-hydroxybenzoate = 4-hydroxy-3-(all-trans-decaprenyl)benzoate + diphosphate [RHEA:44564]
  menadiol + (2E,6E,10E)-geranylgeranyl diphosphate = menaquinol-4 + diphosphate [RHEA:74083]
Member: 3-demethoxyubiquinol 3-hydroxylase (EC 1.14.99.60). Genes: COQ7 (SMAX5B_001566, A0A2U9BPU5)
  a 5-methoxy-2-methyl-3-(all-trans-polyprenyl)benzene-1,4-diol + AH2 + O2 = a 3-demethylubiquinol + A + H2O [RHEA:50908]
Member: 4-hydroxy-3-methoxy-5-polyprenylbenzoate decarboxylase (EC 4.1.1.130). Genes: COQ4 (SMAX5B_003673, A0A2U9CFQ8)
  a 4-hydroxy-3-methoxy-5-(all-trans-polyprenyl)benzoate + H(+) = a 2-methoxy-6-(all-trans-polyprenyl)phenol + CO2 [RHEA:81179]
Member: 2-methoxy-6-polyprenylphenol 4-hydroxylase (EC 1.14.15.46); 4-hydroxy-3-polyprenylbenzoate 5-hydroxylase (EC 1.14.15.45). Genes: COQ6 (SMAX5B_000346, A0A2U9CJ06)
  a 2-methoxy-6-(all-trans-polyprenyl)phenol + 2 reduced [2Fe-2S]-[ferredoxin] + O2 + 2 H(+) = a 2-methoxy-6-(all-trans-polyprenyl)benzene-1,4-diol + 2 oxidized [2Fe-2S]-[ferredoxin] + H2O [RHEA:81183]
  a 4-hydroxy-3-(all-trans-polyprenyl)benzoate + 2 reduced [2Fe-2S]-[ferredoxin] + O2 + 2 H(+) = a 3,4-dihydroxy-5-(all-trans-polyprenyl)benzoate + 2 oxidized [2Fe-2S]-[ferredoxin] + H2O [RHEA:81195]
Other members. Genes: SMAX5B_001311 (A0A2U9BVL0), SMAX5B_008200 (A0A2U9CTC1)
